1,4-dihydroxy-2-naphthoate biosynthesis in Amycolatopsis alba DSM 44262

Class: Quinol/quinone metabolism. Proteins placed by automatic annotation (unreviewed entries).

Sub-pathway: 1,4-dihydroxy-2-naphthoate from chorismate
Step 2 of 7: 2-succinyl-5-enolpyruvyl-6-hydroxy-3-cyclohexene-1-carboxylic-acid synthase (EC 2.2.1.9). Genes: menD (CFP75_39015, A0A229R9M3)
  isochorismate + 2-oxoglutarate + H(+) = 5-enolpyruvoyl-6-hydroxy-2-succinyl-cyclohex-3-ene-1-carboxylate + CO2 [RHEA:25593]
Step 4 of 7: o-succinylbenzoate synthase (EC 4.2.1.113). Genes: menC (CFP75_21995, A0A229RP28)
  (1R,6R)-6-hydroxy-2-succinyl-cyclohexa-2,4-diene-1-carboxylate = 2-succinylbenzoate + H2O [RHEA:10196]
Step 6 of 7: 1,4-dihydroxy-2-naphthoyl-CoA synthase (EC 4.1.3.36). Genes: menB (CFP75_39020, A0A229R9M5)
  2-succinylbenzoyl-CoA + H(+) = 1,4-dihydroxy-2-naphthoyl-CoA + H2O [RHEA:26562]

Not placed at a step:
Other members. Genes: menC (CFP75_40740, A0A229R8D6)
